Organism: Arabidopsis thaliana
Source: MapMan bin assignment (Mercator4 X4, Ensembl Plants 39)

NRT-type transporter (4):
- AT1G27040 (Major facilitator superfamily protein)
- AT3G25260 (Major facilitator superfamily protein)
- AT5G62730 (Major facilitator superfamily protein)
- NRT1:2 (nitrate transporter 1:2)

ABCG-type transporter (5):
ABCG29, ABCG30, ABCG42, ABCG43, ABCG41

MapMan bin: Phytohormones > abscisic acid > transport
Identifier: 11.1.4
Parent bin: Phytohormones > abscisic acid
Child terms with annotated genes: Phytohormones > abscisic acid > transport > NRT-type abscisic acid transporter (4); Phytohormones > abscisic acid > transport > ABCG-type abscisic acid transporter (5)
